Photosynthesis > calvin cycle > phosphopentose epimerase
Chondrus crispus, MapMan bin assignment (Mercator4 X4, Ensembl Plants 39)

Identifier: 1.2.10
Parent bin: Photosynthesis > calvin cycle

Genes assigned to this bin (1):
- CHC_T00008270001 (similar to Ribulose-phosphate 3-epimerase)
